tyrosine degradation I

Organism: Oryza longistaminata
Source: Plant Reactome R-OLO-1119506

Inferred computationally, by protein orthology, from the curated rice pathway; names of forms and residue numbers follow that pathway's proteins.

Parent pathway: Amino acid catabolism

Steps, following the curated links (steps without a link are placed after those that make their inputs):

(1) Tyrosine aminotransferase
Inputs: L-Tyr + 2OG
Outputs: L-Glu + HPP
Location: cytosol
Catalysed by: aminotransferase / tyrosine aminotransferase, L-tyrosine:2-oxoglutarate transaminase activity (EC 2.6.1.5)
Where:
  L-Tyr = L-tyrosine zwitterion
  2OG = 2-oxoglutarate(2-)
  L-Glu = L-glutamate(1-)
  HPP = 3-(4-hydroxyphenyl)pyruvate
  aminotransferase / tyrosine aminotransferase = any of KN540311.1_FG002, KN540311.1_FG005, KN539344.1_FG004, KN541433.1_FG002, KN542165.1_FG002
Followed by: step 2

(2) Conversion of HPP to HGTA
Inputs: HPP + O2
Outputs: CO2 + HGTA
Location: cytosol
Catalysed by: KN540393.1_FG003, 4-hydroxyphenylpyruvate dioxygenase activity (EC 1.13.11.27)
Where:
  HGTA = homogentisate
Followed by: step 3

(3) Homogentisate 1,2-dioxygenase
Inputs: O2 + HGTA
Outputs: 4MAA
Location: cytosol
Catalysed by: KN539498.1_FG004, homogentisate 1,2-dioxygenase activity (EC 1.13.11.5)
Where:
  4MAA = 4-maleylacetoacetate
Followed by: step 4

(4) Maleylacetoacetate isomerase
Inputs: 4MAA
Outputs: 4FAA
Location: cytosol
Catalysed by: maleylacetoacetate isomerase, maleylacetoacetate isomerase activity (EC 5.2.1.2)
Where:
  4FAA = 4-fumarylacetoacetate(2-)
  maleylacetoacetate isomerase = any of KN538823.1_FG008, KN538823.1_FG011, KN539254.1_FG008, KN539572.1_FG006
Followed by: step 5

(5) Fumarylacetoacetase
Inputs: H2O + 4FAA
Outputs: fumarate + ACA
Location: mitochondrion
Catalysed by: KN538806.1_FG017, fumarylacetoacetase activity (EC 3.7.1.2)
Where:
  fumarate = fumaric acid
  ACA = acetoacetic acid

(6) Tyrosine aminotransferase
Inputs: L-Tyr [plastid] + 2OG [plastid stroma]
Outputs: L-Glu [plastid stroma] + p-hydroxyphenylpyruvate [plastid]
Catalysed by: KN540112.1_FG005 [plastid], L-tyrosine:2-oxoglutarate transaminase activity (EC 2.6.1.5)
Where:
  p-hydroxyphenylpyruvate = 4-hydroxyphenylpyruvic acid

Members (13): KN538806.1_FG017, KN538823.1_FG008, KN538823.1_FG011, KN539254.1_FG008, KN539344.1_FG004, KN539498.1_FG004, KN539572.1_FG006, KN540112.1_FG005, KN540311.1_FG002, KN540311.1_FG005, KN540393.1_FG003, KN541433.1_FG002, KN542165.1_FG002